Membrane Lipid Metabolism in Lentzea albida DSM 44437
Subsystem of EMBL GEMs Lentzea albida DSM 44437, a genome-scale metabolic model of Lentzea albida DSM 44437. It holds 52 reactions and 37 genes.
The model file names no subsystems; reactions are grouped by the subsystem or pathway that their identifiers have in BiGG, VMH, KEGG or MetaCyc, so a group may be only a fragment of its pathway.

- Butanoyl-CoA + FAD <-> Crotonoyl-CoA + FADH2 in the cytosol. Acyl-CoA dehydrogenase (butanoyl-CoA) (EC 1.3.99.3), encoded by WP_089911459.1 or WP_089918528.1 or WP_089921118.1 or WP_089921121.1 or WP_089921209.1 or WP_089923138.1.
- (S)-3-Hydroxybutanoyl-CoA <-> Crotonoyl-CoA + H2O in the cytosol. 3-hydroxyacyl-CoA dehydratase (3-hydroxybutanoyl-CoA) (EC 4.2.1.55), encoded by WP_089909736.1 or WP_089913570.1 or WP_089915785.1 or WP_089921200.1 or WP_089923211.1 or WP_089925719.1.
- FAD + Hexanoyl-CoA (n-C6:0CoA) <-> FADH2 + Trans-Hex-2-enoyl-CoA in the cytosol. Acyl-CoA dehydrogenase (hexanoyl-CoA) (EC 1.3.99.3), encoded by WP_089911459.1 or WP_089918528.1 or WP_089921118.1 or WP_089921121.1 or WP_089921209.1 or WP_089923138.1.
- (S)-3-Hydroxyhexanoyl-CoA <-> H2O + Trans-Hex-2-enoyl-CoA in the cytosol. 3-hydroxyacyl-CoA dehydratase (3-hydroxyhexanoyl-CoA) (EC 4.2.1.74), encoded by WP_089909736.1 or WP_089913570.1 or WP_089915785.1 or WP_089921200.1 or WP_089923211.1 or WP_089925719.1.
- FAD + Octanoyl-CoA (n-C8:0CoA) <-> FADH2 + Trans-Oct-2-enoyl-CoA in the cytosol. Acyl-CoA dehydrogenase (octanoyl-CoA) (EC 1.3.99.3), encoded by WP_089911459.1 or WP_089918528.1 or WP_089921118.1 or WP_089921121.1 or WP_089921209.1 or WP_089923138.1.
- (S)-3-Hydroxyoctanoyl-CoA <-> H2O + Trans-Oct-2-enoyl-CoA in the cytosol. 3-hydroxyacyl-CoA dehydratase (3-hydroxyoctanoyl-CoA) (EC 4.2.1.74), encoded by WP_089909736.1 or WP_089913570.1 or WP_089915785.1 or WP_089921200.1 or WP_089923211.1 or WP_089925719.1.
- Dodecanoyl-CoA (n-C12:0CoA) + FAD -> Trans-Dodec-2-enoyl-CoA + FADH2 in the cytosol. Acyl-CoA dehydrogenase (dodecanoyl-CoA) (EC 1.3.99.3), encoded by WP_089911459.1 or WP_089918528.1 or WP_089921118.1 or WP_089921121.1 or WP_089921209.1 or WP_089923138.1.
- (S)-3-Hydroxydodecanoyl-CoA <-> Trans-Dodec-2-enoyl-CoA + H2O in the cytosol. 3-hydroxyacyl-CoA dehydratase (3-hydroxydodecanoyl-CoA) (EC 4.2.1.74), encoded by WP_089909736.1 or WP_089913570.1 or WP_089915785.1 or WP_089921200.1 or WP_089923211.1 or WP_089925719.1.
- FAD + Tetradecanoyl-CoA (n-C14:0CoA) <-> FADH2 + Trans-Tetradec-2-enoyl-CoA in the cytosol. Acyl-CoA dehydrogenase (tetradecanoyl-CoA) (EC 1.3.99.3), encoded by WP_089911459.1 or WP_089918528.1 or WP_089921118.1 or WP_089921121.1 or WP_089921209.1 or WP_089923138.1.
- Tetradecenoyl-CoA (n-C14:1CoA) <-> Trans-Tetradec-2-enoyl-CoA in the cytosol. 3-cis-2-trans-enoyl-CoA isomerase (EC 5.3.3.8), encoded by WP_089909736.1 or WP_089913570.1 or WP_089915785.1 or WP_089921200.1 or WP_089925719.1.
- (S)-3-Hydroxytetradecanoyl-CoA <-> H2O + Trans-Tetradec-2-enoyl-CoA in the cytosol. 3-hydroxyacyl-CoA dehydratase (3-hydroxytetradecanoyl-CoA) (EC 4.2.1.74), encoded by WP_089909736.1 or WP_089913570.1 or WP_089915785.1 or WP_089921200.1 or WP_089923211.1 or WP_089925719.1.
- FAD + Stearoyl-CoA (n-C18:0CoA) <-> FADH2 + Trans-Octadec-2-enoyl-CoA in the cytosol. Acyl-CoA dehydrogenase (octadecanoyl-CoA), encoded by WP_089911459.1 or WP_089918528.1 or WP_089921118.1 or WP_089921121.1 or WP_089921209.1 or WP_089923138.1.
- Octadecenoyl-CoA (n-C18:1CoA) <-> Trans-Octadec-2-enoyl-CoA in the cytosol. 3-cis-2-trans-enoyl-CoA isomerase (EC 5.3.3.8), encoded by WP_089909736.1 or WP_089913570.1 or WP_089915785.1 or WP_089921200.1 or WP_089925719.1.
- (S)-3-Hydroxyoctadecanoyl-CoA <-> H2O + Trans-Octadec-2-enoyl-CoA in the cytosol. 3-hydroxyacyl-CoA dehydratase (3-hydroxyoctadecanoyl-CoA) (EC 4.2.1.134), encoded by WP_089909736.1 or WP_089913570.1 or WP_089915785.1 or WP_089921200.1 or WP_089923211.1 or WP_089925719.1.
- Hexadecenoyl-CoA (n-C16:1CoA) <-> Trans-Hexadec-2-enoyl-CoA in the cytosol. 3-cis-2-trans-enoyl-CoA isomerase (EC 5.3.3.8), encoded by WP_089909736.1 or WP_089913570.1 or WP_089915785.1 or WP_089921200.1 or WP_089925719.1.
- FAD + Palmitoyl-CoA (n-C16:0CoA) <-> FADH2 + Trans-Hexadec-2-enoyl-CoA in the cytosol. Acyl-CoA dehydrogenase (hexadecanoyl-CoA) (EC 1.3.99.3), encoded by WP_089911459.1 or WP_089918528.1 or WP_089921118.1 or WP_089921121.1 or WP_089921209.1 or WP_089923138.1.
- (S)-3-Hydroxyhexadecanoyl-CoA <-> H2O + Trans-Hexadec-2-enoyl-CoA in the cytosol. 3-hydroxyacyl-CoA dehydratase (3-hydroxyhexadecanoyl-CoA) (EC 4.2.1.74), encoded by WP_089909736.1 or WP_089913570.1 or WP_089915785.1 or WP_089921200.1 or WP_089923211.1 or WP_089925719.1.
- 2 Acetyl-CoA <-> Acetoacetyl-CoA + CoA in the cytosol. Acetyl-CoA C-acetyltransferase (EC 2.3.1.9), encoded by WP_089910496.1 or WP_089916060.1 or WP_089917106.1 or WP_089918025.1 or WP_089918483.1 or WP_089921189.1 or WP_089921247.1 or WP_089921546.1 or WP_089922984.1.
- Acetoacetyl-CoA + H+ + NADH <-> (S)-3-Hydroxybutanoyl-CoA + NAD+ in the cytosol. 3-hydroxyacyl-CoA dehydrogenase (acetoacetyl-CoA) (EC 1.1.1.35), encoded by WP_089909122.1 or WP_089921554.1 or WP_089922650.1 or WP_089923211.1.
- (S)-3-Hydroxybutanoyl-CoA + NAD+ -> Acetoacetyl-CoA + H+ + NADH in the cytosol. 3-hydroxyacyl-CoA dehydrogenase (acetoacetyl-CoA) (EC 1.1.1.35), encoded by WP_089907526.1 or WP_089923211.1.
- Acetoacetyl-CoA + CoA -> 2 Acetyl-CoA in the cytosol. 3-ketoacyl-CoA thiolase (EC 2.3.1.9), encoded by WP_089910496.1 or WP_089918483.1 or WP_089921189.1.
- Acetyl-CoA + Butanoyl-CoA <-> 3-Oxohexanoyl-CoA + CoA in the cytosol. Acetyl-CoA C-acyltransferase (butanoyl-CoA) (r) (EC 2.3.1.9), encoded by WP_089910496.1 or WP_089917106.1 or WP_089918025.1 or WP_089918483.1 or WP_089921189.1 or WP_089922984.1.
- 3-Oxohexanoyl-CoA + H+ + NADH <-> (S)-3-Hydroxyhexanoyl-CoA + NAD+ in the cytosol. 3-hydroxyacyl-CoA dehydrogenase (3-oxohexanoyl-CoA) (EC 1.1.1.35), encoded by WP_089909122.1 or WP_089921554.1 or WP_089922650.1 or WP_089923211.1.
- (S)-3-Hydroxyhexanoyl-CoA + NAD+ -> 3-Oxohexanoyl-CoA + H+ + NADH in the cytosol. 3-hydroxyacyl-CoA dehydrogenase (3-oxohexanoyl-CoA) (EC 1.1.1.35), encoded by WP_089907526.1 or WP_089923211.1.
- Acetyl-CoA + Hexanoyl-CoA (n-C6:0CoA) <-> 3-Oxooctanoyl-CoA + CoA in the cytosol. Acetyl-CoA C-acyltransferase (hexanoyl-CoA) (r) (EC 2.3.1.9), encoded by WP_089910496.1 or WP_089917106.1 or WP_089918025.1 or WP_089918483.1 or WP_089921189.1 or WP_089922984.1.
- 3-Oxooctanoyl-CoA + H+ + NADH <-> (S)-3-Hydroxyoctanoyl-CoA + NAD+ in the cytosol. 3-hydroxyacyl-CoA dehydrogenase (3-oxooctanoyl-CoA) (EC 1.1.1.35), encoded by WP_089909122.1 or WP_089921554.1 or WP_089922650.1 or WP_089923211.1.
- (S)-3-Hydroxyoctanoyl-CoA + NAD+ -> 3-Oxooctanoyl-CoA + H+ + NADH in the cytosol. 3-hydroxyacyl-CoA dehydrogenase (3-oxooctanoyl-CoA) (EC 1.1.1.35), encoded by WP_089907526.1 or WP_089923211.1.
- Acetyl-CoA + Octanoyl-CoA (n-C8:0CoA) <-> 3-Oxodecanoyl-CoA + CoA in the cytosol. Acetyl-CoA C-acyltransferase (octanoyl-CoA) (r) (EC 2.3.1.9), encoded by WP_089910496.1 or WP_089917106.1 or WP_089918025.1 or WP_089918483.1 or WP_089921189.1 or WP_089922984.1.
- 3-Oxodecanoyl-CoA + H+ + NADH <-> (S)-3-Hydroxydecanoyl-CoA + NAD+ in the cytosol. 3-hydroxyacyl-CoA dehydrogenase (3-oxodecanoyl-CoA) (EC 1.1.1.35), encoded by WP_089909122.1 or WP_089921554.1 or WP_089922650.1 or WP_089923211.1.
- (S)-3-Hydroxydecanoyl-CoA <-> Trans-Dec-2-enoyl-CoA + H2O in the cytosol. 3-hydroxyacyl-CoA dehydratase (3-hydroxydecanoyl-CoA) (EC 4.2.1.74), encoded by WP_089909736.1 or WP_089913570.1 or WP_089915785.1 or WP_089921200.1 or WP_089923211.1 or WP_089925719.1.
- Decanoyl-CoA (n-C10:0CoA) + FAD <-> Trans-Dec-2-enoyl-CoA + FADH2 in the cytosol. Acyl-CoA dehydrogenase (decanoyl-CoA) (EC 1.3.99.3), encoded by WP_089911459.1 or WP_089918528.1 or WP_089921118.1 or WP_089921121.1 or WP_089921209.1 or WP_089923138.1.
- (S)-3-Hydroxydecanoyl-CoA + NAD+ -> 3-Oxodecanoyl-CoA + H+ + NADH in the cytosol. 3-hydroxyacyl-CoA dehydrogenase (3-oxodecanoyl-CoA) (EC 1.1.1.35), encoded by WP_089907526.1 or WP_089923211.1.
- Acetyl-CoA + Dodecanoyl-CoA (n-C12:0CoA) <-> 3-Oxotetradecanoyl-CoA + CoA in the cytosol. Acetyl-CoA C-acyltransferase (dodecanoyl-CoA) (r) (EC 2.3.1.9), encoded by WP_089910496.1 or WP_089917106.1 or WP_089918025.1 or WP_089918483.1 or WP_089921189.1 or WP_089922984.1.
- 3-Oxotetradecanoyl-CoA + H+ + NADH <-> (S)-3-Hydroxytetradecanoyl-CoA + NAD+ in the cytosol. 3-hydroxyacyl-CoA dehydrogenase (3-oxotetradecanoyl-CoA) (EC 1.1.1.35), encoded by WP_089909122.1 or WP_089921554.1 or WP_089922650.1 or WP_089923211.1.
- (S)-3-Hydroxytetradecanoyl-CoA + NAD+ -> 3-Oxotetradecanoyl-CoA + H+ + NADH in the cytosol. 3-hydroxyacyl-CoA dehydrogenase (3-oxotetradecanoyl-CoA) (EC 1.1.1.35), encoded by WP_089907526.1 or WP_089923211.1.
- Acetyl-CoA + Tetradecanoyl-CoA (n-C14:0CoA) <-> 3-Oxohexadecanoyl-CoA + CoA in the cytosol. Acetyl-CoA C-acyltransferase (tetradecanoyl-CoA) (r) (EC 2.3.1.9), encoded by WP_089910496.1 or WP_089917106.1 or WP_089918025.1 or WP_089918483.1 or WP_089921189.1 or WP_089922984.1.
- 3-Oxohexadecanoyl-CoA + H+ + NADH <-> (S)-3-Hydroxyhexadecanoyl-CoA + NAD+ in the cytosol. 3-hydroxyacyl-CoA dehydrogenase (3-oxohexadecanoyl-CoA) (EC 1.1.1.35), encoded by WP_089909122.1 or WP_089921554.1 or WP_089922650.1 or WP_089923211.1.
- (S)-3-Hydroxyhexadecanoyl-CoA + NAD+ -> 3-Oxohexadecanoyl-CoA + H+ + NADH in the cytosol. 3-hydroxyacyl-CoA dehydrogenase (3-oxohexadecanoyl-CoA) (EC 1.1.1.35), encoded by WP_089907526.1 or WP_089923211.1.
- 3-Oxooctadecanoyl-CoA + CoA <-> Acetyl-CoA + Palmitoyl-CoA (n-C16:0CoA) in the cytosol. Acetyl-CoA acyltransferase (hexadecanoyl-CoA), (r), encoded by WP_089910496.1 or WP_089917106.1 or WP_089918025.1 or WP_089918483.1 or WP_089921189.1.
- Acetyl-CoA + ATP + Bicarbonate -> ADP + H+ + Malonyl-CoA + Phosphate in the cytosol. Acetyl-CoA carboxylase (EC 6.4.1.2), encoded by WP_089912421.1 and WP_089914722.1.
- Acyl carrier protein + Malonyl-CoA <-> CoA + Malonyl-[acyl-carrier protein] in the cytosol. Malonyl-CoA-ACP transacylase (EC 2.3.1.86), encoded by WP_089922526.1 or WP_089926937.1.
- Acetoacetyl-ACP + 14 H+ + 4 Malonyl-[acyl-carrier protein] + 10 NADPH -> 4 Acyl carrier protein + 4 CO2 + Dodecanoyl-ACP (n-C12:0ACP) + 5 H2O + 10 NADP+ in the cytosol. Fatty acid biosynthesis (n-C12:0), no gene assigned.
- Acyl carrier protein + Acetyl-CoA <-> Acetyl-ACP + CoA in the cytosol. Acetyl-CoA ACP transacylase (EC 2.3.1.86), encoded by WP_089916576.1 or WP_089922472.1 or WP_089925203.1 or WP_089927953.1.
- Acetyl-ACP + H+ + Malonyl-[acyl-carrier protein] -> Acyl carrier protein + Acetoacetyl-ACP + CO2 in the cytosol. Beta-ketoacyl-ACP synthase (EC 2.3.1.86), encoded by WP_089922472.1 or WP_089925203.1 or WP_089927023.1 or (WP_089922472.1 and WP_089927953.1).
- Dodecanoyl-ACP (n-C12:0ACP) + 2 H+ + Malonyl-[acyl-carrier protein] + NADPH -> (R)-3-Hydroxytetradecanoyl-[acyl-carrier protein] + Acyl carrier protein + CO2 + NADP+ in the cytosol. 3-hydroxy-myristoyl-ACP synthesis, encoded by (WP_089922472.1 and WP_089927089.1) or (WP_089913140.1 and WP_089922472.1 and WP_089927953.1) or (WP_089922095.1 and WP_089922472.1 and WP_089927953.1) or (WP_089922472.1 and WP_089927089.1 and WP_089927953.1).
- Acetyl-CoA + H+ + Malonyl-[acyl-carrier protein] -> Acetoacetyl-ACP + CO2 + CoA in the cytosol. Beta-ketoacyl-ACP synthase (2) (EC 2.3.1.180), encoded by WP_089916576.1 or WP_089922472.1 or WP_089925203.1 or (WP_089922472.1 and WP_089927953.1).
- H+ + Malonyl-[acyl-carrier protein] -> Acetyl-ACP + CO2 in the cytosol. Malonyl-ACP decarboxylase (EC 4.1.1.87), encoded by WP_089922472.1 or WP_089925203.1.
- 3-Oxododecanoyl-CoA + CoA -> Acetyl-CoA + Decanoyl-CoA (n-C10:0CoA) in the cytosol. Acetyl-CoA C-acyltransferase (decanoyl-CoA) (r) (EC 2.3.1.9), encoded by WP_089910496.1 or WP_089917106.1 or WP_089918025.1 or WP_089918483.1 or WP_089921189.1 or WP_089922984.1.
- 3-Oxododecanoyl-CoA + H+ + NADH <-> (S)-3-Hydroxydodecanoyl-CoA + NAD+ in the cytosol. 3-hydroxyacyl-CoA dehydrogenase (3-oxododecanoyl-CoA) (EC 1.1.1.35), encoded by WP_089909122.1 or WP_089921554.1 or WP_089922650.1 or WP_089923211.1.
- (S)-3-Hydroxydodecanoyl-CoA + NAD+ -> 3-Oxododecanoyl-CoA + H+ + NADH in the cytosol. 3-hydroxyacyl-CoA dehydrogenase (3-oxododecanoyl-CoA) (EC 1.1.1.35), encoded by WP_089907526.1 or WP_089923211.1.
- 3-Oxooctadecanoyl-CoA + H+ + NADH <-> (S)-3-Hydroxyoctadecanoyl-CoA + NAD+ in the cytosol. 3-hydroxyacyl-CoA dehydrogenase (3-oxooctadecanoyl-CoA), peroxisomal (EC 1.1.1.35), encoded by WP_089909122.1 or WP_089921554.1 or WP_089922650.1 or WP_089923211.1.
- (S)-3-Hydroxyoctadecanoyl-CoA + NAD+ -> 3-Oxooctadecanoyl-CoA + H+ + NADH in the cytosol. 3-hydroxyacyl-CoA dehydrogenase (3-oxooctadecanoyl-CoA) (EC 1.1.1.35), encoded by WP_089923211.1.